A KEGG organism pathway
Organism: Akkermansia biwaensis (Prokaryotes > Bacteria > Verrucomicrobiota > Akkermansia)
Derived from the reference map by orthology, which does not show that the pathway is active here.

Genes
* dfrA (Abiwalacus_19560): dihydrofolate reductase [K00287; EC 1.5.1.3]
* Abiwalacus_01110: hypothetical protein [K00600; EC 2.1.2.1]
* thyA (Abiwalacus_19550): thymidylate synthase [K00560; EC 2.1.1.45]
* metH (Abiwalacus_23220): methionine synthase [K00548; EC 2.1.1.13]

The pathway described above: Folate transport and metabolism - Akkermansia biwaensis
KEGG pathway abiw04981
Class: Organismal Systems > Digestive system
